A KEGG organism pathway
Organism: Dyella sp. GSA-30 (Prokaryotes > Bacteria > other Gammaproteobacteria > Dyella)
Genes are placed on KEGG's reference pathway by orthology. The organism may not use every step.

[Interactions and regulation (reference wiring, genes placed by orthology)]
  nagZ indirectly inhibits blaI/DYGSA30_18760 [blaI]/DYGSA30_44020 [blaI].
  blaI/DYGSA30_18760 [blaI]/DYGSA30_44020 [blaI] represses expression of DYGSA30_15800 [penP]/DYGSA30_37190 [penP].
  bla inhibits beta-Lactam antibiotics.
  beta-Lactam antibiotics inhibits mrcA, mrdA, ftsI and the complex of ragC_1 group (ragC_1, ragC_2, acrB, DYGSA30_04700 [acrB], DYGSA30_20060 [acrB]) + acrA_4 group (acrA_4, DYGSA30_02380 [acrA], DYGSA30_04710 [acrA], DYGSA30_20050 [acrA], DYGSA30_22680 [acrA]) + tolC group (tolC, DYGSA30_02370 [oprM], DYGSA30_04720 [oprM], DYGSA30_07070 [oprM], DYGSA30_22670 [oprM], DYGSA30_26620 [oprM], DYGSA30_35640 [oprM]).
  beta-Lactam antibiotics indirectly activates ampG.
  beta-Lactam antibiotics activates DYGSA30_10900 [blaR1] group (DYGSA30_10900 [blaR1], DYGSA30_18770 [blaR1], DYGSA30_18780 [blaR1], DYGSA30_20840 [blaR1]).
  DYGSA30_10900 [blaR1] group inhibits blaI/DYGSA30_18760 [blaI]/DYGSA30_44020 [blaI].
  ampG indirectly activates nagZ.
  DYGSA30_15800 [penP]/DYGSA30_37190 [penP] inhibits beta-Lactam antibiotics.
  DYGSA30_41740 [bla2] inhibits beta-Lactam antibiotics.

[Genes]
  ampG (DYGSA30_09770): (GenBank) MFS transporter [K08218]
  nagZ (DYGSA30_37540): (GenBank) beta-hexosaminidase [K01207; EC 3.2.1.52]
  bla (DYGSA30_16860): (GenBank) serine hydrolase [K01467; EC 3.5.2.6]
  DYGSA30_10900: hypothetical protein [K02172]
  DYGSA30_18770: hypothetical protein [K02172]
  DYGSA30_18780: hypothetical protein [K02172]
  DYGSA30_20840: protein TonB [K02172]
  DYGSA30_18760: BlaI family transcriptional regulator [K02171]
  blaI (DYGSA30_20850): (GenBank) BlaI family transcriptional regulator [K02171]
  DYGSA30_44020: transcriptional regulator [K02171]
  DYGSA30_15800: beta-lactamase [K17836; EC 3.5.2.6]
  DYGSA30_37190: beta-lactamase [K17836; EC 3.5.2.6]
  DYGSA30_02380: RND transporter MFP subunit [K03585]
  DYGSA30_04710: RND transporter MFP subunit [K03585]
  DYGSA30_20050: hemolysin D [K03585]
  DYGSA30_22680: RND transporter MFP subunit [K03585]
  acrA_4 (DYGSA30_25580): (GenBank) multidrug resistance protein [K03585]
  ragC_1 (DYGSA30_02390): (GenBank) RND transporter [K18138]
  DYGSA30_04700: RND transporter [K18138]
  DYGSA30_20060: multidrug ABC transporter [K18138]
  ragC_2 (DYGSA30_22690): (GenBank) RND transporter [K18138]
  acrB (DYGSA30_25570): (GenBank) multidrug efflux RND transporter permease subunit [K18138]
  DYGSA30_02370: RND transporter [K18139]
  DYGSA30_04720: RND transporter [K18139]
  DYGSA30_07070: hypothetical protein [K18139]
  DYGSA30_22670: RND transporter [K18139]
  DYGSA30_26620: lipoprotein [K18139]
  DYGSA30_35640: RND transporter [K18139]
  tolC (DYGSA30_13640): (GenBank) membrane protein [K12340]
  mrcA (DYGSA30_01230): (GenBank) penicillin-binding protein 1A [K05366; EC 2.4.99.28, 3.4.16.4]
  mrdA (DYGSA30_14050): (GenBank) penicillin-binding protein 2 [K05515; EC 3.4.16.4]
  ftsI (DYGSA30_46860): (GenBank) penicillin-binding protein 3 [K03587; EC 3.4.16.4]
  DYGSA30_41740: CAU/MBL1b family subclass B3 metallo-beta-lactamase [K17837; EC 3.5.2.6]

Name of this pathway: beta-Lactam resistance - Dyella sp. GSA-30
KEGG pathway dyg01501
Class: Human Diseases > Drug resistance: antimicrobial

[Modules complete in this genome]
  beta-Lactam resistance, Bla system (M00627)
